MapMan bin: RNA biosynthesis > transcriptional regulation > C2C2 transcription factor superfamily > GATA trancription factor families > transcription factor (A/B-GATA)
Species: Fragaria vesca
Database: MapMan bin assignment (PLAZA 5.0)
Identifier: 15.5.1.3.1
Parent bin: RNA biosynthesis > transcriptional regulation > C2C2 transcription factor superfamily > GATA trancription factor families

Genes assigned to this bin (16):
FvH4_1g07390, FvH4_1g12220, FvH4_1g13230, FvH4_2g10220, FvH4_2g31930, FvH4_2g35450, FvH4_3g31980, FvH4_3g44220, FvH4_3g44240, FvH4_4g05560, FvH4_4g05580, FvH4_4g19260, FvH4_6g07120, FvH4_6g32190, FvH4_7g10740, FvH4_7g19340
